Reactions without an EC number in the metabolic network bigg_iCHOv1 of Cricetulus griseus (Chinese hamster) (Cricetulus barabensis griseus) (part 10 of 10)

- Beta oxidation of long chain fatty acid (FAOXC260240x): hexacosanoyl-CoA + CoA + NAD(+) + O2 + H2O => tetracosanoyl-CoA + acetyl-CoA + NADH + H(+) + H2O2 [peroxisome]. Genes: (Acox1 and LOC100753943 and Ehhadh) or (Acox1 and LOC100753943 and Hsd17b4) or (Acox1 and Ehhadh and LOC100754813) or (Acox1 and Ehhadh and Scp2) or (Acox1 and LOC100754813 and Hsd17b4) or (Acox1 and Hsd17b4 and Scp2)
- Beta oxidation of med/long chain fatty acid (FAOXC4020m): butanoyl-CoA + CoA + FAD + NAD(+) + H2O => 2 acetyl-CoA + FADH2 + NADH + 3 H(+) [mitochondrion]. Genes: (Hadhb and Acadm and Hadha) or (Hadhb and Acadsb and Hadha) or (Hadhb and Hadha and Acads)
- Beta oxidation of long chain fatty acid (odd chain) (FAOXC5030m): CoA + FAD + NAD(+) + C5:0 fatty acyl-coa + H2O => acetyl-CoA + FADH2 + propanoyl-CoA + NADH [mitochondrion]. Genes: (Hadhb and Acadl and Hadha) or (Hadhb and Acadm and Hadha) or (Hadhb and Acadsb and Hadha) or (Hadhb and Hadha and Acads)
- Beta oxidation of med/long chain fatty acid (FAOXC6040m): CoA + FAD + NAD(+) + C6:0 fatty acyl-coa + H2O => acetyl-CoA + butanoyl-CoA + FADH2 + NADH [mitochondrion]. Genes: (Hadhb and Acadl and Hadha) or (Hadhb and Acadm and Hadha) or (Hadhb and Acadsb and Hadha) or (Hadhb and Hadha and Acads)
- Beta oxidation of fatty acid (FAOXC61_3Zm): CoA + NAD(+) + C6:1 fatty acyl-coa, derived from C18:3 + H2O => acetyl-CoA + butanoyl-CoA + NADH [mitochondrion]. Genes: (Hadhb and LOC100773350 and Hadha) or (Hadhb and Eci1 and Hadha) or (Hadhb and Hadha and Eci2)
- Beta oxidation of long chain fatty acid (odd chain) (FAOXC7050m): CoA + FAD + NAD(+) + C7:0 fatty acyl-coa + H2O => acetyl-CoA + FADH2 + NADH + C5:0 fatty acyl-coa [mitochondrion]. Genes: (Hadhb and Acadl and Hadha) or (Hadhb and Acadm and Hadha) or (Hadhb and Acadsb and Hadha) or (Hadhb and Hadha and Acads)
- Beta oxidation of med/long chain fatty acid (FAOXC8060m): octanoyl-CoA + CoA + FAD + NAD(+) + H2O => acetyl-CoA + FADH2 + NADH + C6:0 fatty acyl-coa [mitochondrion]. Genes: (Hadhb and Acadl and Hadha) or (Hadhb and Acadm and Hadha)
- Beta oxidation of fatty acid (FAOXC81_5Zm): CoA + FAD + NAD(+) + C8:1 fatty acyl-coa, derived from C18:3 + H2O => acetyl-CoA + FADH2 + NADH + C6:1 fatty acyl-coa, derived from C18:3 [mitochondrion]. Genes: (Hadhb and Acadl and Hadha) or (Hadhb and Acadm and Hadha)
- Beta oxidation of long chain fatty acid (odd chain) (FAOXC9070m): CoA + FAD + NAD(+) + C9:0 fatty acyl-coa + H2O => acetyl-CoA + FADH2 + NADH + C7:0 fatty acyl-coa [mitochondrion]. Genes: (Hadhb and Acadl and Hadha) or (Hadhb and Acadm and Hadha) or (Hadhb and Acadvl and Hadha)
- Peroxisomal lumped long chain fatty acid oxidation (FAOXCPRIST1x): CoA + pristanoyl-CoA + NAD(+) + O2 + H2O => propanoyl-CoA + NADH + C13 (trimethyl) fatty acyl-coa + H2O2 [peroxisome]. Genes: (LOC100753943 and Ehhadh and Decr2 and Acox3) or (LOC100753943 and Decr2 and Hsd17b4 and Acox3) or (Ehhadh and LOC100754813 and Decr2 and Acox3) or (Ehhadh and Decr2 and Scp2 and Acox3) or (LOC100754813 and Decr2 and Hsd17b4 and Acox3) or (Decr2 and Hsd17b4 and Scp2 and Acox3)
- Peroxisomal lumped long chain fatty acid oxidation (FAOXCPRIST2x): CoA + NAD(+) + C13 (trimethyl) fatty acyl-coa + O2 + H2O => acetyl-CoA + NADH + C11 (trimethyl) fatty acyl-coa + H2O2 [peroxisome]. Genes: (LOC100753943 and Ehhadh and Decr2 and Acox3) or (LOC100753943 and Decr2 and Hsd17b4 and Acox3) or (Ehhadh and LOC100754813 and Decr2 and Acox3) or (Ehhadh and Decr2 and Scp2 and Acox3) or (LOC100754813 and Decr2 and Hsd17b4 and Acox3) or (Decr2 and Hsd17b4 and Scp2 and Acox3)
- Peroxisomal lumped long chain fatty acid oxidation (FAOXCPRIST3x): CoA + NAD(+) + C11 (trimethyl) fatty acyl-coa + O2 + H2O => 4,8-dimethylnonanoyl-CoA + propanoyl-CoA + NADH + H2O2 [peroxisome]. Genes: (LOC100753943 and Ehhadh and Decr2 and Acox3) or (LOC100753943 and Decr2 and Hsd17b4 and Acox3) or (Ehhadh and LOC100754813 and Decr2 and Acox3) or (Ehhadh and Decr2 and Scp2 and Acox3) or (LOC100754813 and Decr2 and Hsd17b4 and Acox3) or (Decr2 and Hsd17b4 and Scp2 and Acox3)
- Fatty acid omega oxidation(MC10-->w-OHMC10)er (FAOXMC10OHMC10r): decanoate + NADPH + H(+) + O2 => NADP(+) + 10-hydroxydecanoate + H2O [endoplasmic reticulum]
- Fatty acid omega oxidation(w-OHMC10-->DC10)c (FAOXOHMC10DC10c): 2 NAD(+) + 10-hydroxydecanoate + H2O => 2 NADH + 3 H(+) + decanedioate [cytoplasm]
- Fatty acid biosynthesis (n-C10:0ACP) (FAS100ACP): malonyl-CoA + 2 NADPH + Octanoyl-ACP (n-C8:0ACP) => CoA + 2 NADP(+) + CO2 + Decanoyl-ACP (n-C10:0ACP) + H2O [cytoplasm]. Genes: Fasn
- Fatty-acid biosynthesis (n-C12:0ACP) (FAS120ACP): malonyl-CoA + 2 NADPH + Decanoyl-ACP (n-C10:0ACP) => CoA + 2 NADP(+) + CO2 + Dodecanoyl-[acyl-carrier protein] + H2O [cytoplasm]. Genes: Fasn
- Fatty-acid biosynthesis (n-C14:0ACP) (FAS140ACP): malonyl-CoA + 2 NADPH + Dodecanoyl-[acyl-carrier protein] => CoA + 2 NADP(+) + CO2 + myristoyl-[acyl-carrier protein] + H2O [cytoplasm]. Genes: Fasn
- Fatty-acid biosynthesis (n-C16:0ACP) (FAS160ACP): malonyl-CoA + 2 NADPH + myristoyl-[acyl-carrier protein] => CoA + 2 NADP(+) + CO2 + palmitoyl-[acyl-carrier protein] + H2O [cytoplasm]. Genes: Fasn
- Fatty-acid biosynthesis (n-C18:0ACP) (FAS180ACP): malonyl-CoA + 2 NADPH + palmitoyl-[acyl-carrier protein] => CoA + 2 NADP(+) + CO2 + Octadecanoyl-ACP (n-C18:0ACP) + H2O [cytoplasm]. Genes: Fasn
- Fatty acid biosynthesis (n-C8:0ACP), lumped reaction (FAS80ACP_L): 3 malonyl-CoA + 6 NADPH + Acetyl-[pcp] => 3 CoA + 6 NADP(+) + 3 CO2 + Octanoyl-ACP (n-C8:0ACP) + 3 H2O [cytoplasm]. Genes: Fasn
- Fatty acyl-coa synthase (n-C8:0ACP) mitochondrial, lumped reaction (FAS80ACPxym_L): 3 NADH + 3 NADPH + Acetyl-[pcp] + 3 carboxyacetyl-[acyl-carrier protein] => 3 NAD(+) + 3 NADP(+) + 3 acyl carrier protein + 3 CO2 + Octanoyl-ACP (n-C8:0ACP) + 3 H2O [mitochondrion]. Genes: Hsd17b8 and Rpp14 and Oxsm and I79_004169 and Cbr4
- Folylpolyglutamate synthetase (FPGS): (6S)-5,6,7,8-tetrahydrofolate + 4 ATP + 4 L-glutamate => 4 ADP + 4 H(+) + Pentaglutamyl folate (THF) + 4 phosphate [cytoplasm]. Genes: Fpgs
- Folylpolyglutamate synthetase, mitochondrial (FPGSm): (6S)-5,6,7,8-tetrahydrofolate + 4 ATP + 4 L-glutamate => 4 ADP + 4 H(+) + Pentaglutamyl folate (THF) + 4 phosphate [mitochondrion]. Genes: Fpgs
- Folylpolyglutamate synthetase (FPGS2): ATP + Pentaglutamyl folate (THF) + L-glutamate => ADP + H(+) + Hexaglutamyl folate (THF) + phosphate [cytoplasm]. Genes: Fpgs
- Folylpolyglutamate synthetase, mitochondrial (FPGS2m): ATP + Pentaglutamyl folate (THF) + L-glutamate => ADP + H(+) + Hexaglutamyl folate (THF) + phosphate [mitochondrion]. Genes: Fpgs
- Folylpolyglutamate synthetase (FPGS3): ATP + Hexaglutamyl folate (THF) + L-glutamate => ADP + H(+) + Heptaglutamyl folate (THF) + phosphate [cytoplasm]. Genes: Fpgs
- Folylpolyglutamate synthetase, mitochondrial (FPGS3m): ATP + Hexaglutamyl folate (THF) + L-glutamate => ADP + H(+) + Heptaglutamyl folate (THF) + phosphate [mitochondrion]. Genes: Fpgs
- Folylpolyglutamate synthetase (DHF) (FPGS4): 4 ATP + 7,8-dihydrofolate + 4 L-glutamate => 4 ADP + 4 H(+) + Pentaglutamyl folate (DHF) + 4 phosphate [cytoplasm]. Genes: Fpgs
- Folylpolyglutamate synthetase (DHF), mitochondrial (FPGS4m): 4 ATP + 7,8-dihydrofolate + 4 L-glutamate => 4 ADP + 4 H(+) + Pentaglutamyl folate (DHF) + 4 phosphate [mitochondrion]. Genes: Fpgs
- Folylpolyglutamate synthetase (DHF) (FPGS5): ATP + Pentaglutamyl folate (DHF) + L-glutamate => ADP + H(+) + Haxglutamyl folate (DHF) + phosphate [cytoplasm]. Genes: Fpgs
- Folylpolyglutamate synthetase (DHF), mitochondrial (FPGS5m): ATP + Pentaglutamyl folate (DHF) + L-glutamate => ADP + H(+) + Haxglutamyl folate (DHF) + phosphate [mitochondrion]. Genes: Fpgs
- Folylpolyglutamate synthetase (DHF) (FPGS6): ATP + Haxglutamyl folate (DHF) + L-glutamate => ADP + H(+) + Heptaglutamyl folate (DHF) + phosphate [cytoplasm]. Genes: Fpgs
- Folylpolyglutamate synthetase (DHF), mitochondrial (FPGS6m): ATP + Haxglutamyl folate (DHF) + L-glutamate => ADP + H(+) + Heptaglutamyl folate (DHF) + phosphate [mitochondrion]. Genes: Fpgs
- Folylpolyglutamate synthetase (10fthf) (FPGS7): (6R)-10-formyltetrahydrofolate + 4 ATP + 4 L-glutamate => 4 ADP + 4 H(+) + 10-formyltetrahydrofolate-[Glu](5) + 4 phosphate [cytoplasm]. Genes: Fpgs
- Folylpolyglutamate synthetase (10fthf), mitochondrial (FPGS7m): (6R)-10-formyltetrahydrofolate + 4 ATP + 4 L-glutamate => 4 ADP + 4 H(+) + 10-formyltetrahydrofolate-[Glu](5) + 4 phosphate [mitochondrion]. Genes: Fpgs
- Folylpolyglutamate synthetase (10fthf) (FPGS8): ATP + 10-formyltetrahydrofolate-[Glu](5) + L-glutamate => ADP + H(+) + 10-formyltetrahydrofolate-[Glu](6) + phosphate [cytoplasm]. Genes: Fpgs
- Folylpolyglutamate synthetase (10fthf), mitochondrial (FPGS8m): ATP + 10-formyltetrahydrofolate-[Glu](5) + L-glutamate => ADP + H(+) + 10-formyltetrahydrofolate-[Glu](6) + phosphate [mitochondrion]. Genes: Fpgs
- Folylpolyglutamate synthetase (10fthf) (FPGS9): ATP + 10-formyltetrahydrofolate-[Glu](6) + L-glutamate => ADP + H(+) + 10-formyltetrahydrofolate-[Glu](7) + phosphate [cytoplasm]. Genes: Fpgs
- Folylpolyglutamate synthetase (10fthf), mitochondrial (FPGS9m): ATP + 10-formyltetrahydrofolate-[Glu](6) + L-glutamate => ADP + H(+) + 10-formyltetrahydrofolate-[Glu](7) + phosphate [mitochondrion]. Genes: Fpgs
- Alpha-fucosidase, lysosomal (FUCASEly): PA6 + H2O => alpha-L-fucose + De-Fuc form of PA6 [lysosome]. Genes: Fuca1
- Alpha-fucosidase, extracellular (FUCASEe): PA6 + H2O => alpha-L-fucose + De-Fuc form of PA6 [extracellular region]. Genes: Fuca2
- Alpha-fucosidase, lysosomal (FUCASE2ly): Keratan sulfate I + H2O => alpha-L-fucose + Keratan sulfate I, degradation product 1 [lysosome]. Genes: Fuca1
- Alpha-fucosidase, extracellular (FUCASE2e): Keratan sulfate I + H2O => alpha-L-fucose + Keratan sulfate I, degradation product 1 [extracellular region]. Genes: Fuca2
- Galactoside 2-alpha-L-fucosyltransferase 1 (FUT11g_cho): GDP-L-fucose + Galactosylgloboside => GDP + Fucosyl galactosylgloboside [Golgi apparatus]. Genes: Fut2 or Fut1
- Galactoside 2-alpha-L-fucosyltransferase 1 (FUT12g_cho): GDP-L-fucose + Lc4Cer => GDP + Type IH glycolipid [Golgi apparatus]. Genes: Fut2 or Fut1
- Galactoside 2-alpha-L-fucosyltransferase 1 (FUT15g_cho): GDP-L-fucose + (Gal)3 (GalNAc)1 (Glc)1 (GlcNAc)1 (LFuc)1 (Cer)1 => GDP + Type IIIH glycolipid [Golgi apparatus]. Genes: Fut2 or Fut1
- Galactoside 2-alpha-L-fucosyltransferase 1 (FUT16g_cho): GDP-L-fucose + I-antigen => GDP + VI2Fuc-nLc6 [Golgi apparatus]. Genes: Fut2 or Fut1
- Galactoside 2-alpha-L-fucosyltransferase 1 (FUT17g_cho): GDP-L-fucose + (Gal)4 (GalNAc)1 (Glc)1 (GlcNAc)2 (LFuc)1 (Cer)1 => GDP + (Gal)4 (GalNAc)1 (Glc)1 (GlcNAc)2 (LFuc)2 (Cer)1 [Golgi apparatus]. Genes: Fut2 or Fut1
- Galactoside 2-alpha-L-fucosyltransferase 1 (FUT18g_cho): 2 GDP-L-fucose + I-antigen => 2 GDP + a neolactoside VI(2)-alpha-Fuc,IV(6)-beta-[Fuc-alpha-(1->2)-Gal-beta-(1->4)-GlcNAc]-nLc6Cer(d18:1(4E)) [Golgi apparatus]. Genes: Fut2 or Fut1
- Fucosyltransferase 3 (galactoside 3(4)-L-fucosyltransferase, Lewis blood group included) 1 (FUT32g_cho): GDP-L-fucose + (Gal)3 (Glc)1 (GlcNAc)1 (Cer)1 => GDP + Fuc-3'-isoLM1 [Golgi apparatus]. Genes: Fut
- Fucosyltransferase 3 (galactoside 3(4)-L-fucosyltransferase, Lewis blood group included) 1 (FUT33g_cho): GDP-L-fucose + Type IA glycolipid => GDP + (Gal)2 (GalNAc)1 (Glc)1 (GlcNAc)1 (LFuc)2 (Cer)1 [Golgi apparatus]. Genes: Fut
- Fucosyltransferase 3 (galactoside 3(4)-L-fucosyltransferase, Lewis blood group included) 1 (FUT34g_cho): GDP-L-fucose + Type IH glycolipid => GDP + Leb glycolipid [Golgi apparatus]. Genes: Fut
- Fucosyltransferase 3 (galactoside 3(4)-L-fucosyltransferase, Lewis blood group included) 1 (FUT35g_cho): GDP-L-fucose + Type IB glycolipid => GDP + (Gal)3 (Glc)1 (GlcNAc)1 (LFuc)2 (Cer)1 [Golgi apparatus]. Genes: Fut
- Alpha-(1,3)-fucosyltransferase (FUT910g_cho): GDP-L-fucose + (Gal)4 (Glc)1 (GlcNAc)3 (LFuc)1 (Cer)1 => GDP + a neolactoside VI(2)-alpha-Fuc,IV(6)-beta-[Fuc-alpha-(1->2)-Gal-beta-(1->4)-GlcNAc]-nLc6Cer(d18:1(4E)) [Golgi apparatus]. Genes: Fut9
- Alpha-(1,3)-fucosyltransferase (FUT911g_cho): GDP-L-fucose + a neolactoside VI(2)-alpha-Fuc,IV(6)-beta-[Fuc-alpha-(1->2)-Gal-beta-(1->4)-GlcNAc]-nLc6Cer(d18:1(4E)) => GDP + (Gal)4 (Glc)1 (GlcNAc)3 (LFuc)3 (Cer)1 [Golgi apparatus]. Genes: Fut9
- Alpha-(1,3)-fucosyltransferase (FUT94g_cho): GDP-L-fucose + VI2Fuc-nLc6 => GDP + (Gal)3 (Glc)1 (GlcNAc)2 (LFuc)2 (Cer)1 [Golgi apparatus]. Genes: Fut9
- Alpha-(1,3)-fucosyltransferase (FUT95g_cho): GDP-L-fucose + (Gal)3 (Glc)1 (GlcNAc)2 (LFuc)2 (Cer)1 => GDP + (Gal)3 (Glc)1 (GlcNAc)2 (LFuc)3 (Cer)1 [Golgi apparatus]. Genes: Fut9
- Alpha-(1,3)-fucosyltransferase (FUT96g_cho): GDP-L-fucose + I-antigen => GDP + beta-D-Gal-(1->4)-[alpha-L-Fuc-(1->3)]-beta-D-GlcNAc-(1->3)-beta-D-Gal-(1->4)-beta-D-GlcNAc-(1->3)-beta-D-Gal-(1->4)-beta-D-Glc-(1<->1')-Cer [Golgi apparatus]. Genes: Fut9
- Alpha-(1,3)-fucosyltransferase (FUT98g_cho): GDP-L-fucose + I-antigen => GDP + III3Fuc-nLc6Cer [Golgi apparatus]. Genes: Fut9
- Alpha-(1,3)-fucosyltransferase (FUT99g_cho): GDP-L-fucose + NLc8Cer => GDP + (Gal)4 (Glc)1 (GlcNAc)3 (LFuc)1 (Cer)1 [Golgi apparatus]. Genes: Fut9
- G14N10g (G14N10g): UDP-alpha-D-galactose + Ndl4fn4m2masn => UDP + Lndl4fn4m2masn [Golgi apparatus]. Genes: B4galt5 or B4galt1 or B4galt6 or B4galt3 or I79_009297 or I79_017266
- G14N11g (G14N11g): UDP-alpha-D-galactose + Ndl4n4m2masn => UDP + Lndl4n4m2masn [Golgi apparatus]. Genes: B4galt5 or B4galt1 or B4galt6 or B4galt3 or I79_009297 or I79_017266
- G14N12g (G14N12g): UDP-alpha-D-galactose + Ncl4fn4m2masn => UDP + Lncl4fn4m2masn [Golgi apparatus]. Genes: B4galt5 or B4galt1 or B4galt6 or B4galt3 or I79_009297 or I79_017266
- G14N13g (G14N13g): UDP-alpha-D-galactose + Ncl4n4m2masn => UDP + Lncl4n4m2masn [Golgi apparatus]. Genes: B4galt5 or B4galt1 or B4galt6 or B4galt3 or I79_009297 or I79_017266
- G14N14g (G14N14g): UDP-alpha-D-galactose + Nbl4fn4m2masn => UDP + Lnbl4fn4m2masn [Golgi apparatus]. Genes: B4galt5 or B4galt1 or B4galt6 or B4galt3 or I79_009297 or I79_017266
- G14N15g (G14N15g): UDP-alpha-D-galactose + Nbl4n4m2masn => UDP + Lnbl4n4m2masn [Golgi apparatus]. Genes: B4galt5 or B4galt1 or B4galt6 or B4galt3 or I79_009297 or I79_017266
- G14N16g (G14N16g): 2 UDP-alpha-D-galactose + N2cdl4fn4m2masn => 2 UDP + L2n2cdl4fn4m2masn [Golgi apparatus]. Genes: B4galt5 or B4galt1 or B4galt6 or B4galt3 or I79_009297 or I79_017266
- G14N17g (G14N17g): 2 UDP-alpha-D-galactose + N2cdl4n4m2masn => 2 UDP + L2n2cdl4n4m2masn [Golgi apparatus]. Genes: B4galt5 or B4galt1 or B4galt6 or B4galt3 or I79_009297 or I79_017266
- G14N18g (G14N18g): 2 UDP-alpha-D-galactose + N2bdl4fn4m2masn => 2 UDP + L2n2bdl4fn4m2masn [Golgi apparatus]. Genes: B4galt5 or B4galt1 or B4galt6 or B4galt3 or I79_009297 or I79_017266
- G14N19g (G14N19g): 2 UDP-alpha-D-galactose + N2bdl4n4m2masn => 2 UDP + L2n2bdl4n4m2masn [Golgi apparatus]. Genes: B4galt5 or B4galt1 or B4galt6 or B4galt3 or I79_009297 or I79_017266
- G14N1g (G14N1g): 2 UDP-alpha-D-galactose + ((N-acetyl-D-glucosaminyl)2-(alpha-D-mannosyl)2-beta-D-mannosyl-diacetylchitobiosyl)-L-asparagine (protein) => 2 UDP + De-Fuc form of PA6 [Golgi apparatus]. Genes: B4galt5 or B4galt1 or B4galt6 or B4galt3 or I79_009297 or I79_017266
- G14N20g (G14N20g): 3 UDP-alpha-D-galactose + N3l4fn4m2masn => 3 UDP + L3n3l4fn4m2masn [Golgi apparatus]. Genes: B4galt5 or B4galt1 or B4galt6 or B4galt3 or I79_009297 or I79_017266
- G14N21g (G14N21g): 3 UDP-alpha-D-galactose + N3l4n4m2masn => 3 UDP + L3n3l4n4m2masn [Golgi apparatus]. Genes: B4galt5 or B4galt1 or B4galt6 or B4galt3 or I79_009297 or I79_017266
- G14N2g (G14N2g): 3 UDP-alpha-D-galactose + ((N-acetyl-D-glucosaminyl)3-(alpha-D-mannosyl)2-beta-D-mannosyl-diacetylchitobiosyl)-L-asparagine (protein) => 3 UDP + L3n3m2masn [Golgi apparatus]. Genes: B4galt5 or B4galt1 or B4galt6 or B4galt3 or I79_009297 or I79_017266
- G14N3g (G14N3g): 3 UDP-alpha-D-galactose + N3rm2masn => 3 UDP + L3n3rm2masn [Golgi apparatus]. Genes: B4galt5 or B4galt1 or B4galt6 or B4galt3 or I79_009297 or I79_017266
- G14N4g (G14N4g): 3 UDP-alpha-D-galactose + Fn3m2masn => 3 UDP + L3fn3m2masn [Golgi apparatus]. Genes: B4galt5 or B4galt1 or B4galt6 or B4galt3 or I79_009297 or I79_017266
- G14N5g (G14N5g): 3 UDP-alpha-D-galactose + Fn3rm2masn => 3 UDP + L3fn3rm2masn [Golgi apparatus]. Genes: B4galt5 or B4galt1 or B4galt6 or B4galt3 or I79_009297 or I79_017266
- G14N6g (G14N6g): 4 UDP-alpha-D-galactose + Fn4m2masn => 4 UDP + L4fn4m2masn [Golgi apparatus]. Genes: B4galt5 or B4galt1 or B4galt6 or B4galt3 or I79_009297 or I79_017266
- G14N7g (G14N7g): UDP-alpha-D-galactose + Nl3n3m2masn => UDP + Lnl3n3m2masn [Golgi apparatus]. Genes: B4galt5 or B4galt1 or B4galt6 or B4galt3 or I79_009297 or I79_017266
- G14N8g (G14N8g): 4 UDP-alpha-D-galactose + ((N-acetyl-D-glucosaminyl)4-(alpha-D-mannosyl)2-beta-D-mannosyl-diacetylchitobiosyl)-L-asparagine (protein) => 4 UDP + L4n4m2masn [Golgi apparatus]. Genes: B4galt5 or B4galt1 or B4galt6 or B4galt3 or I79_009297 or I79_017266
- G14N9g (G14N9g): UDP-alpha-D-galactose + Nl3fn3m2masn => UDP + Lnl3fn3m2masn [Golgi apparatus]. Genes: B4galt5 or B4galt1 or B4galt6 or B4galt3 or I79_009297 or I79_017266
- Beta-N-acetylglucosaminylglycopeptide beta-1,4-galactosyltransferase, Golgi (G14T10g): UDP-alpha-D-galactose + Keratan sulfate I biosynthesis, precursor 14 => UDP + Keratan sulfate I biosynthesis, precursor 15 [Golgi apparatus]. Genes: B4galt5 or B4galt1 or B4galt3 or I79_009297
- Beta-N-acetylglucosaminylglycopeptide beta-1,4-galactosyltransferase, Golgi (G14T11g): UDP-alpha-D-galactose + Keratan sulfate I biosynthesis, precursor 17 => UDP + Keratan sulfate I biosynthesis, precursor 18 [Golgi apparatus]. Genes: B4galt5 or B4galt1 or B4galt3 or I79_009297
- Beta-N-acetylglucosaminylglycopeptide beta-1,4-galactosyltransferase, Golgi (G14T12g): UDP-alpha-D-galactose + Keratan sulfate I biosynthesis, precursor 20 => UDP + Keratan sulfate I biosynthesis, precursor 21 [Golgi apparatus]. Genes: B4galt5 or B4galt1 or B4galt3 or I79_009297
- Beta-N-acetylglucosaminylglycopeptide beta-1,4-galactosyltransferase, Golgi (G14T13g): UDP-alpha-D-galactose + Keratan sulfate I biosynthesis, precursor 23 => UDP + Keratan sulfate I biosynthesis, precursor 24 [Golgi apparatus]. Genes: B4galt5 or B4galt1 or B4galt3 or I79_009297
- Beta-N-acetylglucosaminylglycopeptide beta-1,4-galactosyltransferase, Golgi (G14T14g): UDP-alpha-D-galactose + Keratan sulfate I biosynthesis, precursor 26 => UDP + Keratan sulfate I biosynthesis, precursor 27 [Golgi apparatus]. Genes: B4galt5 or B4galt1 or B4galt3 or I79_009297
- Beta-N-acetylglucosaminylglycopeptide beta-1,4-galactosyltransferase, Golgi (G14T15g): UDP-alpha-D-galactose + Keratan sulfate I biosynthesis, precursor 29 => UDP + Keratan sulfate I biosynthesis, precursor 30 [Golgi apparatus]. Genes: B4galt5 or B4galt1 or B4galt3 or I79_009297
- Beta-N-acetylglucosaminylglycopeptide beta-1,4-galactosyltransferase, Golgi (G14T16g): UDP-alpha-D-galactose + Keratan sulfate I biosynthesis, precursor 32 => UDP + Keratan sulfate I biosynthesis, precursor 33 [Golgi apparatus]. Genes: B4galt5 or B4galt1 or B4galt3 or I79_009297
- Beta-N-acetylglucosaminylglycopeptide beta-1,4-galactosyltransferase, Golgi (G14T17g): UDP-alpha-D-galactose + Keratan sulfate I biosynthesis, precursor 35 => UDP + Keratan sulfate I biosynthesis, precursor 36 [Golgi apparatus]. Genes: B4galt5 or B4galt1 or B4galt3 or I79_009297
- Beta-N-acetylglucosaminylglycopeptide beta-1,4-galactosyltransferase, Golgi (G14T18g): Core 4 + 2 UDP-alpha-D-galactose => 2 UDP + Keratan sulfate II biosynthesis, precursor 1 [Golgi apparatus]. Genes: B4galt5 or B4galt1 or B4galt3 or I79_009297
- Beta-N-acetylglucosaminylglycopeptide beta-1,4-galactosyltransferase, Golgi (G14T19g): UDP-alpha-D-galactose + Keratan sulfate II biosynthesis, precursor 3 => UDP + Keratan sulfate II biosynthesis, precursor 4 [Golgi apparatus]. Genes: B4galt5 or B4galt1 or B4galt3 or I79_009297
- Beta-N-acetylglucosaminylglycopeptide beta-1,4-galactosyltransferase, Golgi (G14T20g): UDP-alpha-D-galactose + Keratan sulfate II biosynthesis, precursor 6 => UDP + Keratan sulfate II biosynthesis, precursor 7 [Golgi apparatus]. Genes: B4galt5 or B4galt1 or B4galt3 or I79_009297
- Beta-N-acetylglucosaminylglycopeptide beta-1,4-galactosyltransferase, Golgi (G14T21g): UDP-alpha-D-galactose + Keratan sulfate II biosynthesis, precursor 9 => UDP + Keratan sulfate II biosynthesis, precursor 10 [Golgi apparatus]. Genes: B4galt5 or B4galt1 or B4galt3 or I79_009297
- Beta-N-acetylglucosaminylglycopeptide beta-1,4-galactosyltransferase, Golgi (G14T2g): UDP-alpha-D-galactose + Keratan sulfate II biosynthesis, precursor 1 => UDP + Keratan sulfate II biosynthesis, precursor 2 [Golgi apparatus]. Genes: B4galt5 or B4galt1 or B4galt3 or I79_009297
- Beta-N-acetylglucosaminylglycopeptide beta-1,4-galactosyltransferase, Golgi (G14T3g): UDP-alpha-D-galactose + Keratan sulfate II biosynthesis, precursor 3 => UDP + Keratan sulfate II biosynthesis, precursor 4 [Golgi apparatus]. Genes: B4galt5 or B4galt1 or B4galt3 or I79_009297
- Beta-N-acetylglucosaminylglycopeptide beta-1,4-galactosyltransferase, Golgi (G14T4g): UDP-alpha-D-galactose + Keratan sulfate II biosynthesis, precursor 6 => UDP + Keratan sulfate II biosynthesis, precursor 7 [Golgi apparatus]. Genes: B4galt5 or B4galt1 or B4galt3 or I79_009297
- Beta-N-acetylglucosaminylglycopeptide beta-1,4-galactosyltransferase, Golgi (G14T5g): UDP-alpha-D-galactose + Keratan sulfate II biosynthesis, precursor 9 => UDP + Keratan sulfate II biosynthesis, precursor 10 [Golgi apparatus]. Genes: B4galt5 or B4galt1 or B4galt3 or I79_009297
- Beta-N-acetylglucosaminylglycopeptide beta-1,4-galactosyltransferase, Golgi (G14T6g): UDP-alpha-D-galactose + Keratan sulfate I biosynthesis, precursor 2 => UDP + Keratan sulfate I biosynthesis, precursor 3 [Golgi apparatus]. Genes: B4galt5 or B4galt1 or B4galt3 or I79_009297
- Beta-N-acetylglucosaminylglycopeptide beta-1,4-galactosyltransferase, Golgi (G14T7g): UDP-alpha-D-galactose + Keratan sulfate I biosynthesis, precursor 5 => UDP + Keratan sulfate I biosynthesis, precursor 6 [Golgi apparatus]. Genes: B4galt5 or B4galt1 or B4galt3 or I79_009297
- Beta-N-acetylglucosaminylglycopeptide beta-1,4-galactosyltransferase, Golgi (G14T8g): UDP-alpha-D-galactose + Keratan sulfate I biosynthesis, precursor 8 => UDP + Keratan sulfate I biosynthesis, precursor 9 [Golgi apparatus]. Genes: B4galt5 or B4galt1 or B4galt3 or I79_009297
- Beta-N-acetylglucosaminylglycopeptide beta-1,4-galactosyltransferase, Golgi (G14T9g): UDP-alpha-D-galactose + Keratan sulfate I biosynthesis, precursor 11 => UDP + Keratan sulfate I biosynthesis, precursor 12 [Golgi apparatus]. Genes: B4galt5 or B4galt1 or B4galt3 or I79_009297
- Beta-N-acetylglucosaminylglycopeptide beta-1,4-galactosyltransferase (G14Tg): N(4)-{N-acetyl-beta-D-glucosaminyl-(1->2)-alpha-D-mannosyl-(1->3)-[N-acetyl-beta-D-glucosaminyl-(1->2)-alpha-D-mannosyl-(1->6)]-beta-D-mannosyl-(1->4)-N-acetyl-beta-D-glucosaminyl-(1->4)-[alpha-L-fucosyl-(1->6)]-N-acetyl-beta-D-glucosaminyl}-L-asparagine + 2 UDP-alpha-D-galactose => 2 UDP + {[galactosyl-(1,4)-N-Acetyl-glucosaminyl-(1,2)-mannosyl-(1,3)-],[N-acetyl-glucosaminyl-(1,2)-mannosyl-(1,6)-]mannosyl-(1,4)-N-acetyl-glucosaminyl-(1,4)-[fucosyl-(1,6)]-N-acetyl-glucosaminyl}asparagine [Golgi apparatus]. Genes: B4galt5 or B4galt1 or B4galt3 or I79_009297
- Galactosylceramide sulfotransferase (GAL3ST11_cho): 3'-phosphoadenylyl sulfate + D-galactosyl-N-acylsphingosine => adenosine 3',5'-bisphosphate + Sulfatide galactocerebroside [Golgi apparatus]. Genes: Gal3st1
- Beta-galactosidase, lysosomal (GALASE10ly): Keratan sulfate I, degradation product 26 + H2O => alpha-D-galactose + Keratan sulfate I, degradation product 27 [lysosome]. Genes: (Neu1 and Galns and Glb1 and Ctsa) or (Glb1 and Ctsa)
- Beta-galactosidase, lysosomal (GALASE11ly): Keratan sulfate I, degradation product 29 + H2O => alpha-D-galactose + Keratan sulfate I, degradation product 30 [lysosome]. Genes: (Neu1 and Galns and Glb1 and Ctsa) or (Glb1 and Ctsa)
- Beta-galactosidase, lysosomal (GALASE12ly): Keratan sulfate I, degradation product 32 + H2O => alpha-D-galactose + Keratan sulfate I, degradation product 33 [lysosome]. Genes: (Neu1 and Galns and Glb1 and Ctsa) or (Glb1 and Ctsa)
- Beta-galactosidase, lysosomal (GALASE13ly): Keratan sulfate I, degradation product 35 + H2O => alpha-D-galactose + Keratan sulfate I, degradation product 36 [lysosome]. Genes: (Neu1 and Galns and Glb1 and Ctsa) or (Glb1 and Ctsa)
- Beta-galactosidase, lysosomal (GALASE14ly): Keratan sulfate I, degradation product 38 + H2O => Keratan sulfate I, degradation product 39 + alpha-D-galactose [lysosome]. Genes: (Neu1 and Galns and Glb1 and Ctsa) or (Glb1 and Ctsa)
- Beta-galactosidase, lysosomal (GALASE15ly): Keratan sulfate I, degradation product 40 + H2O => Keratan sulfate I, degradation product 41 + alpha-D-galactose [lysosome]. Genes: (Neu1 and Galns and Glb1 and Ctsa) or (Glb1 and Ctsa)
- Beta-galactosidase, lysosomal (GALASE16ly): Keratan sulfate II (core 2-linked), degradation product 2 + 2 H2O => 2 alpha-D-galactose + Keratan sulfate II (core 2-linked), degradation product 3 [lysosome]. Genes: (Neu1 and Galns and Glb1 and Ctsa) or (Glb1 and Ctsa)
- Beta-galactosidase, lysosomal (GALASE17ly): Keratan sulfate II (core 2-linked), degradation product 5 + H2O => alpha-D-galactose + Keratan sulfate II (core 2-linked), degradation product 6 [lysosome]. Genes: (Neu1 and Galns and Glb1 and Ctsa) or (Glb1 and Ctsa)
- Beta-galactosidase, lysosomal (GALASE18ly): Keratan sulfate II (core 2-linked), degradation product 8 + H2O => Keratan sulfate II (core 2-linked), degradation product 9 + alpha-D-galactose [lysosome]. Genes: (Neu1 and Galns and Glb1 and Ctsa) or (Glb1 and Ctsa)
- Beta-galactosidase, lysosomal (GALASE19ly): F1alpha + H2O => alpha-D-galactose + core 6 [lysosome]. Genes: (Neu1 and Galns and Glb1 and Ctsa) or (Glb1 and Ctsa)
- Beta-galactosidase, lysosomal (GALASE1ly): De-Fuc, reducing GlcNAc removed, de-Sia form of PA6 (w/o peptide linkage) + 2 H2O => De-Fuc, reducing GlcNAc removed, de-Sia, de-Gal form of PA6 (w/o peptide linkage) + 2 alpha-D-galactose [lysosome]. Genes: (Neu1 and Galns and Glb1 and Ctsa) or (Glb1 and Ctsa)
- Beta-galactosidase, lysosomal (GALASE20ly): Keratan sulfate II (core 4-linked), degradation product 2 + 2 H2O => 2 alpha-D-galactose + Keratan sulfate II (core 4-linked), degradation product 3 [lysosome]. Genes: (Neu1 and Galns and Glb1 and Ctsa) or (Glb1 and Ctsa)
- Beta-galactosidase, lysosomal (GALASE3ly): Keratan sulfate I, degradation product 5 + 2 H2O => 2 alpha-D-galactose + Keratan sulfate I, degradation product 6 [lysosome]. Genes: (Neu1 and Galns and Glb1 and Ctsa) or (Glb1 and Ctsa)
- Beta-galactosidase, lysosomal (GALASE4ly): Keratan sulfate I, degradation product 8 + H2O => alpha-D-galactose + Keratan sulfate I, degradation product 9 [lysosome]. Genes: (Neu1 and Galns and Glb1 and Ctsa) or (Glb1 and Ctsa)
- Beta-galactosidase, lysosomal (GALASE5ly): Keratan sulfate I, degradation product 11 + H2O => alpha-D-galactose + Keratan sulfate I, degradation product 12 [lysosome]. Genes: (Neu1 and Galns and Glb1 and Ctsa) or (Glb1 and Ctsa)
- Beta-galactosidase, lysosomal (GALASE6ly): Keratan sulfate I, degradation product 14 + H2O => alpha-D-galactose + Keratan sulfate I, degradation product 15 [lysosome]. Genes: (Neu1 and Galns and Glb1 and Ctsa) or (Glb1 and Ctsa)
- Beta-galactosidase, lysosomal (GALASE7ly): Keratan sulfate I, degradation product 17 + H2O => alpha-D-galactose + Keratan sulfate I, degradation product 18 [lysosome]. Genes: (Neu1 and Galns and Glb1 and Ctsa) or (Glb1 and Ctsa)
- Beta-galactosidase, lysosomal (GALASE8ly): Keratan sulfate I, degradation product 20 + H2O => alpha-D-galactose + Keratan sulfate I, degradation product 21 [lysosome]. Genes: (Neu1 and Galns and Glb1 and Ctsa) or (Glb1 and Ctsa)
- Beta-galactosidase, lysosomal (GALASE9ly): Keratan sulfate I, degradation product 23 + H2O => alpha-D-galactose + Keratan sulfate I, degradation product 24 [lysosome]. Genes: (Neu1 and Galns and Glb1 and Ctsa) or (Glb1 and Ctsa)
- Galactocerebrosidase (GALC_cho): D-galactosyl-N-acylsphingosine + H2O => alpha-D-galactose + N-acylsphingosine [lysosome]. Genes: Galc
- Beta-1,4 N-acetylgalactosaminyltransferase (GALGT1_cho): UDP-N-acetyl-alpha-D-galactosamine + Galactosyl glucosyl ceramide => UDP + GA2 [Golgi apparatus]. Genes: B4galnt1
- Beta-1,4 N-acetylgalactosaminyltransferase (GALGT2_cho): UDP-N-acetyl-alpha-D-galactosamine + Alpha-N-acetylneuraminosyl-(2->3)-beta-D-galactosyl-(1->4)-beta-D-glucosylceramide(1-) => UDP + N-acetyl-beta-D-galactosaminyl-(1->4)-[alpha-N-acetylneuraminosyl-(2->3)]-beta-D-galactosyl-beta-D-glucosyl-(1<->1)-ceramide anion [Golgi apparatus]. Genes: B4galnt1
- UDPGal-chondroitin acetylgalactosaminyltransferase I, Golgi (GALNACT1g_cho): UDP-N-acetyl-alpha-D-galactosamine + Chondroitin sulfate/heparan sulfate linkage region (GlcA-(Gal)2-Xyl-L-Ser (protein)) => UDP + Chondroitin sulfate precursor (GalNAc-GlcA-(Gal)2-Xyl-L-Ser (protein)) [Golgi apparatus]. Genes: Csgalnact2 or Csgalnact1
- Uridine diphosphoacetylgalactosamine-chondroitin acetylgalactosaminyltransferase II, Golgi (GALNACT2g): UDP-N-acetyl-alpha-D-glucosamine + Chondroitin sulfate A (GalNAc4S-GlcA) and B (IdoA2S-GalNAc4S), precursor 2 => UDP + Chondroitin sulfate A (GalNAc4S-GlcA) and B (IdoA2S-GalNAc4S), precursor 3 [Golgi apparatus]. Genes: (Chpf and Chsy1) or Chsy3 or Csgalnact2 or Csgalnact1
- Uridine diphosphoacetylgalactosamine-chondroitin acetylgalactosaminyltransferase II, Golgi (GALNACT3g): Chondroitin sulfate C (GalNAc6S-GlcA), precursor 2 + UDP-N-acetyl-alpha-D-glucosamine => Chondroitin sulfate C (GalNAc6S-GlcA), precursor 3 + UDP [Golgi apparatus]. Genes: (Chpf and Chsy1) or Chsy3 or Csgalnact2 or Csgalnact1
- Uridine diphosphoacetylgalactosamine-chondroitin acetylgalactosaminyltransferase II, Golgi (GALNACT4g): Chondroitin sulfate D (GlcNAc6S-GlcA2S), precursor 3 + UDP-N-acetyl-alpha-D-glucosamine => Chondroitin sulfate D (GlcNAc6S-GlcA2S), precursor 4 + UDP [Golgi apparatus]. Genes: (Chpf and Chsy1) or Chsy3 or Csgalnact2 or Csgalnact1
- (BIOMASS_cho_producing): 0.034040121 UTP + 0.04104106 GTP + 0.038816317 CTP + 0.56773442 L-alanine + 0.121635409 L-histidine + 0.264077687 L-asparagine + 0.034769644 cholesterol + 0.280724784 L-proline + 0.490051817 L-lysine + 0.540176701 L-leucine + 0.325620114 L-aspartate + 0.27833759 L-isoleucine + 0.031823293 L-tryptophan + 0.407858583 L-valine + 29.87198884 ATP + 0.165928502 L-tyrosine + 0.322836037 L-threonine + 0.019934744 Phosphatidylethanolamine + 0.000687405 Phosphatidate(2-) + 0.008543462 Sphingomyelin betaine + 0.013363374 dATP + 0.602623946 glycine + 0.00940217 dGTP + 0.00940217 dCTP + 0.446518685 L-glutamine + 0.013363374 dTTP + 0.000589204 Phosphatidylglycerol(1-) + 0.052046375 Phosphatidylcholine + 0.007266852 1-phosphatidyl-1D-myo-inositol(1-) + 0.002651419 Cardiolipin + 0.006579447 Phosphatidylserine + 0.004332379 Triglyceride + 0.408331149 L-serine + 0.105033017 L-cysteine + 0.133476463 L-methionine + 0.312161549 L-arginine + 0.022380884 Cholesterol ester + 0.383359124 L-glutamate + 0.236049468 L-phenylalanine + 0.025685906 Glycogen, structure 2 (glycogenin-1,6-{7[1,4-Glc], 4[1,4-Glc]}) + 23.40595158 H2O => biomass + 29.83030991 ADP + 0.201107511 diphosphate + 29.83030991 phosphate [cytoplasm]
- (RE3511R): S-adenosyl-L-methionine + phosphatidyl-N,N-dimethylethanolamine => S-adenosyl-L-homocysteine + Phosphatidylcholine [endoplasmic reticulum]. Genes: I79_010153
- (BIOMASS_cho): 0.085375963 UTP + 0.102935005 GTP + 0.097355132 CTP + 0.449091248 L-alanine + 0.096216462 L-histidine + 0.208891647 L-asparagine + 0.086970857 cholesterol + 0.222059892 L-proline + 0.387642487 L-lysine + 0.427292446 L-leucine + 0.257573151 L-aspartate + 0.220171565 L-isoleucine + 0.025172972 L-tryptophan + 0.32262571 L-valine + 29.93484474 ATP + 0.131253338 L-tyrosine + 0.255370881 L-threonine + 0.049863661 Phosphatidylethanolamine + 0.001719437 Phosphatidate(2-) + 0.02137014 Sphingomyelin betaine + 0.035778189 dATP + 0.476689682 glycine + 0.025172729 dGTP + 0.025172729 dCTP + 0.353206758 L-glutamine + 0.035778189 dTTP + 0.001473803 Phosphatidylglycerol(1-) + 0.130185913 Phosphatidylcholine + 0.018176901 1-phosphatidyl-1D-myo-inositol(1-) + 0.006632113 Cardiolipin + 0.016457464 Phosphatidylserine + 0.010836772 Triglyceride + 0.32299952 L-serine + 0.083083581 L-cysteine + 0.105583014 L-methionine + 0.24692711 L-arginine + 0.055982301 Cholesterol ester + 0.303246063 L-glutamate + 0.186720668 L-phenylalanine + 0.025685906 Glycogen, structure 2 (glycogenin-1,6-{7[1,4-Glc], 4[1,4-Glc]}) + 24.74849172 H2O => biomass + 29.83030991 ADP + 0.512102766 diphosphate + 29.83030991 phosphate [cytoplasm]
- (RE3511C): S-adenosyl-L-methionine + phosphatidyl-N,N-dimethylethanolamine => S-adenosyl-L-homocysteine + Phosphatidylcholine [cytoplasm]
- (RE3511M): S-adenosyl-L-methionine + phosphatidyl-N,N-dimethylethanolamine => S-adenosyl-L-homocysteine + Phosphatidylcholine [mitochondrion]. Genes: I79_010153
